Organism: Bipolaris oryzae ATCC 44560. Proteins placed by automatic annotation (unreviewed entries).

Member: UDP-N-acetylglucosamine--dolichyl-phosphate N-acetylglucosaminephosphotransferase (EC 2.7.8.15). Genes: COCMIDRAFT_98449 (W6Z9W6)
  a di-trans,poly-cis-dolichyl phosphate + UDP-N-acetyl-alpha-D-glucosamine = an N-acetyl-alpha-D-glucosaminyl-diphospho-di-trans,poly-cis-dolichol + UMP [RHEA:13289]
Member: dolichyldiphosphatase (EC 3.6.1.43). Genes: COCMIDRAFT_94782 (W6Z7G2)
  a di-trans,poly-cis-dolichyl diphosphate + H2O = a di-trans,poly-cis-dolichyl phosphate + phosphate + H(+) [RHEA:14385]
Member: dolichyl-phosphate beta-D-mannosyltransferase (EC 2.4.1.83). Genes: COCMIDRAFT_35063 (W6ZC46)
  a di-trans,poly-cis-dolichyl phosphate + GDP-alpha-D-mannose = a di-trans,poly-cis-dolichyl beta-D-mannosyl phosphate + GDP [RHEA:21184]
Member: dolichyl-diphosphooligosaccharide--protein glycotransferase (EC 2.4.99.18). Genes: COCMIDRAFT_38535 (W6ZIW5)
  a di-trans,poly-cis-dolichyl diphosphooligosaccharide + L-asparaginyl-[protein] = N(4)-(oligosaccharide-(1->4)-N-acetyl-beta-D-glucosaminyl-(1->4)-N-acetyl-beta-D-glucosaminyl)-L-asparaginyl-[protein] + a di-trans,poly-cis-dolichyl diphosphate + H(+) [RHEA:22980]
Member: GDP-Man:Man2GlcNAc2-PP-dolichol alpha-1,6-mannosyltransferase (EC 2.4.1.257); GDP-Man:Man1GlcNAc2-PP-dolichol alpha-1,3-mannosyltransferase (EC 2.4.1.132). Genes: COCMIDRAFT_81095 (W6ZL71)
  an alpha-D-Man-(1->3)-beta-D-Man-(1->4)-beta-D-GlcNAc-(1->4)-alpha-D-GlcNAc-diphospho-di-trans,poly-cis-dolichol + GDP-alpha-D-mannose = an alpha-D-Man-(1->3)-[alpha-D-Man-(1->6)]-beta-D-Man-(1->4)-beta-D-GlcNAc-(1->4)-alpha-D-GlcNAc-diphospho-di-trans,poly-cis-dolichol + GDP + H(+) [RHEA:29519]
  a beta-D-Man-(1->4)-beta-D-GlcNAc-(1->4)-alpha-D-GlcNAc-diphospho-di-trans,poly-cis-dolichol + GDP-alpha-D-mannose = an alpha-D-Man-(1->3)-beta-D-Man-(1->4)-beta-D-GlcNAc-(1->4)-alpha-D-GlcNAc-diphospho-di-trans,poly-cis-dolichol + GDP + H(+) [RHEA:29515]
Member: GDP-Man:Man3GlcNAc2-PP-dolichol alpha-1,2-mannosyltransferase (EC 2.4.1.131). Genes: COCMIDRAFT_32655 (W6ZJ93)
  an alpha-D-Man-(1->3)-[alpha-D-Man-(1->6)]-beta-D-Man-(1->4)-beta-D-GlcNAc-(1->4)-alpha-D-GlcNAc-diphospho-di-trans,poly-cis-dolichol + 2 GDP-alpha-D-mannose = an alpha-D-Man-(1->2)-alpha-D-Man-(1->2)-alpha-D-Man-(1->3)-[alpha-D-Man-(1->6)]-beta-D-Man-(1->4)-beta-D-GlcNAc-(1->4)-alpha-D-GlcNAc-diphospho-di-trans,poly-cis-dolichol + 2 GDP + 2 H(+) [RHEA:29523]
Member: dolichyl-P-Man:Man5GlcNAc2-PP-dolichol alpha-1,3-mannosyltransferase (EC 2.4.1.258). Genes: COCMIDRAFT_102056 (W6ZHE3)
  an alpha-D-Man-(1->2)-alpha-D-Man-(1->2)-alpha-D-Man-(1->3)-[alpha-D-Man-(1->6)]-beta-D-Man-(1->4)-beta-D-GlcNAc-(1->4)-alpha-D-GlcNAc-diphospho-di-trans,poly-cis-dolichol + a di-trans,poly-cis-dolichyl beta-D-mannosyl phosphate = an alpha-D-Man-(1->2)-alpha-D-Man-(1->2)-alpha-D-Man-(1->3)-[alpha-D-Man-(1->3)-alpha-D-Man-(1->6)]-beta-D-Man-(1->4)-beta-D-GlcNAc-(1->4)-alpha-D-GlcNAc-diphospho-di-trans,poly-cis-dolichol + a di-trans,poly-cis-dolichyl phosphate + H(+) [RHEA:29527]
Member: dolichyl-P-Man:Man7GlcNAc2-PP-dolichol alpha-1,6-mannosyltransferase (EC 2.4.1.260). Genes: COCMIDRAFT_98235 (W6Z3C1)
  an alpha-D-Man-(1->2)-alpha-D-Man-(1->2)-alpha-D-Man-(1->3)-[alpha-D-Man-(1->2)-alpha-D-Man-(1->3)-alpha-D-Man-(1->6)]-beta-D-Man-(1->4)-beta-D-GlcNAc-(1->4)-alpha-D-GlcNAc-diphospho-di-trans,poly-cis-dolichol + a di-trans,poly-cis-dolichyl beta-D-mannosyl phosphate = an alpha-D-Man-(1->2)-alpha-D-Man-(1->2)-alpha-D-Man-(1->3)-[alpha-D-Man-(1->2)-alpha-D-Man-(1->3)-[alpha-D-Man-(1->6)]-alpha-D-Man-(1->6)]-beta-D-Man-(1->4)-beta-D-GlcNAc-(1->4)-alpha-D-GlcNAc-diphospho-di-trans,poly-cis-dolichol + a di-trans,poly-cis-dolichyl phosphate + H(+) [RHEA:29535]
Member: dolichyl-P-Glc:Glc2Man9GlcNAc2-PP-dolichol alpha-1,2-glucosyltransferase (EC 2.4.1.256). Genes: COCMIDRAFT_32615 (W7A1Z0)
  an alpha-D-Glc-(1->3)-alpha-D-Glc-(1->3)-alpha-D-Man-(1->2)-alpha-D-Man-(1->2)-alpha-D-Man-(1->3)-[alpha-D-Man-(1->2)-alpha-D-Man-(1->3)-[alpha-D-Man-(1->2)-alpha-D-Man-(1->6)]-alpha-D-Man-(1->6)]-beta-D-Man-(1->4)-beta-D-GlcNAc-(1->4)-alpha-D-GlcNAc-diphospho-di-trans,poly-cis-dolichol + a di-trans,poly-cis-dolichyl beta-D-glucosyl phosphate = a alpha-D-Glc-(1->2)-alpha-D-Glc-(1->3)-alpha-D-Glc-(1->3)-alpha-D-Man-(1->2)-alpha-D-Man-(1->2)-alpha-D-Man-(1->3)-[alpha-D-Man-(1->2)-alpha-D-Man-(1->3)-[alpha-D-Man-(1->2)-alpha-D-Man-(1->6)]-alpha-D-Man-(1->6)]-beta-D-Man-(1->4)-beta-D-GlcNAc-(1->4)-alpha-D-GlcNAc-diphospho-di-trans,poly-cis-dolichol + a di-trans,poly-cis-dolichyl phosphate + H(+) [RHEA:29543]
Member: ditrans,polycis-polyprenyl diphosphate synthase [(2E,6E)-farnesyl diphosphate specific] (EC 2.5.1.87). Genes: COCMIDRAFT_80717 (W6ZTJ7)
  n isopentenyl diphosphate + (2E,6E)-farnesyl diphosphate = a di-trans,poly-cis-polyprenyl diphosphate + n diphosphate [RHEA:53008]
Member: dolichyl-phosphate-mannose--protein mannosyltransferase (EC 2.4.1.109). Genes: COCMIDRAFT_9356 (W6YNC9), COCMIDRAFT_7273 (W6Z0T2), COCMIDRAFT_108440 (W6ZA35)
  a di-trans,poly-cis-dolichyl beta-D-mannosyl phosphate + L-threonyl-[protein] = 3-O-(alpha-D-mannosyl)-L-threonyl-[protein] + a di-trans,poly-cis-dolichyl phosphate + H(+) [RHEA:53396]
  a di-trans,poly-cis-dolichyl beta-D-mannosyl phosphate + L-seryl-[protein] = 3-O-(alpha-D-mannosyl)-L-seryl-[protein] + a di-trans,poly-cis-dolichyl phosphate + H(+) [RHEA:17377]
Member: mannosyl-oligosaccharide 1,2-alpha-mannosidase (EC 3.2.1.113). Genes: COCMIDRAFT_86283 (W6ZG72)
  N(4)-(alpha-D-Man-(1->2)-alpha-D-Man-(1->2)-alpha-D-Man-(1->3)-[alpha-D-Man-(1->2)-alpha-D-Man-(1->3)-[alpha-D-Man-(1->2)-alpha-D-Man-(1->6)]-alpha-D-Man-(1->6)]-beta-D-Man-(1->4)-beta-D-GlcNAc-(1->4)-beta-D-GlcNAc)-L-asparaginyl-[protein] (N-glucan mannose isomer 9A1,2,3B1,2,3) + 4 H2O = N(4)-(alpha-D-Man-(1->3)-[alpha-D-Man-(1->3)-[alpha-D-Man-(1->6)]-alpha-D-Man-(1->6)]-beta-D-Man-(1->4)-beta-D-GlcNAc-(1->4)-beta-D-GlcNAc)-L-asparaginyl-[protein] (N-glucan mannose isomer 5A1,2) + 4 beta-D-mannose [RHEA:56008]
  N(4)-(alpha-D-Man-(1->2)-alpha-D-Man-(1->2)-alpha-D-Man-(1->3)-[alpha-D-Man-(1->3)-[alpha-D-Man-(1->2)-alpha-D-Man-(1->6)]-alpha-D-Man-(1->6)]-beta-D-Man-(1->4)-beta-D-GlcNAc-(1->4)-beta-D-GlcNAc)-L-asparaginyl-[protein] (N-glucan mannose isomer 8A1,2,3B1,3) + 3 H2O = N(4)-(alpha-D-Man-(1->3)-[alpha-D-Man-(1->3)-[alpha-D-Man-(1->6)]-alpha-D-Man-(1->6)]-beta-D-Man-(1->4)-beta-D-GlcNAc-(1->4)-beta-D-GlcNAc)-L-asparaginyl-[protein] (N-glucan mannose isomer 5A1,2) + 3 beta-D-mannose [RHEA:56028]
Member: mannosyl-oligosaccharide 1,2-alpha-mannosidase (EC 3.2.1.113). Genes: COCMIDRAFT_8408 (W6Z2S4), COCMIDRAFT_6321 (W6Z3M9)
  N(4)-(alpha-D-Man-(1->2)-alpha-D-Man-(1->2)-alpha-D-Man-(1->3)-[alpha-D-Man-(1->3)-[alpha-D-Man-(1->2)-alpha-D-Man-(1->6)]-alpha-D-Man-(1->6)]-beta-D-Man-(1->4)-beta-D-GlcNAc-(1->4)-beta-D-GlcNAc)-L-asparaginyl-[protein] (N-glucan mannose isomer 8A1,2,3B1,3) + 3 H2O = N(4)-(alpha-D-Man-(1->3)-[alpha-D-Man-(1->3)-[alpha-D-Man-(1->6)]-alpha-D-Man-(1->6)]-beta-D-Man-(1->4)-beta-D-GlcNAc-(1->4)-beta-D-GlcNAc)-L-asparaginyl-[protein] (N-glucan mannose isomer 5A1,2) + 3 beta-D-mannose [RHEA:56028]
  N(4)-(alpha-D-Man-(1->2)-alpha-D-Man-(1->2)-alpha-D-Man-(1->3)-[alpha-D-Man-(1->2)-alpha-D-Man-(1->3)-[alpha-D-Man-(1->2)-alpha-D-Man-(1->6)]-alpha-D-Man-(1->6)]-beta-D-Man-(1->4)-beta-D-GlcNAc-(1->4)-beta-D-GlcNAc)-L-asparaginyl-[protein] (N-glucan mannose isomer 9A1,2,3B1,2,3) + 4 H2O = N(4)-(alpha-D-Man-(1->3)-[alpha-D-Man-(1->3)-[alpha-D-Man-(1->6)]-alpha-D-Man-(1->6)]-beta-D-Man-(1->4)-beta-D-GlcNAc-(1->4)-beta-D-GlcNAc)-L-asparaginyl-[protein] (N-glucan mannose isomer 5A1,2) + 4 beta-D-mannose [RHEA:56008]
Member: polyprenal reductase (EC 1.3.1.94). Genes: COCMIDRAFT_84729 (W6ZPA6)
  a di-trans,poly-cis-dolichal + NADP(+) = a di-trans,poly-cis-polyprenal + NADPH + H(+) [RHEA:80727]
Other members. Genes: COCMIDRAFT_111216 (W6YPI5), COCMIDRAFT_7885 (W6YSY8), COCMIDRAFT_107257 (W6YTX1), COCMIDRAFT_10154 (W6YWC0), COCMIDRAFT_103189 (W6YY95), COCMIDRAFT_96956 (W6YZX5), COCMIDRAFT_37339 (W6Z4L1), COCMIDRAFT_28592 (W6Z5L9), COCMIDRAFT_93637 (W6Z8K7), COCMIDRAFT_94456 (W6ZEE5), COCMIDRAFT_33321 (W6ZH84), COCMIDRAFT_101694 (W6ZHT5), COCMIDRAFT_84156 (W6ZI39), COCMIDRAFT_1448 (W6ZII4), COCMIDRAFT_31835 (W6ZTS4), COCMIDRAFT_24473 (W6ZUU3), COCMIDRAFT_22722 (W7A105)

Pathway: protein glycosylation (protein modification) in Bipolaris oryzae ATCC 44560.
